Type II diabetes mellitus
Rattus norvegicus pathway, WikiPathways WP1584
This pathway was inferred from Homo sapiens pathway WP1584.gpml (WP1584_r139943) with a 88.0% conversion rate.
Classified as: cell of skeletal muscle; hyperglycemia; hepatocyte; type B pancreatic cell; disease pathway; fat cell; type 2 diabetes mellitus pathway; diabetes mellitus

Insulin resistance is strongly associated with type II diabetes. "Diabetogenic" factors including FFA, TNFalpha and cellular stress induce insulin resistance through inhibition of IRS1 functions. Serine/threonine phosphorylation, interaction with SOCS, regulation of the expression, modification of the cellular localization, and degradation represent the molecular mechanisms stimulated by them. Various kinases (ERK, JNK, IKKbeta, PKCzeta, PKCtheta and mTOR) are involved in this process.

The development of type II diabetes requires impaired beta-cell function. Chronic hyperglycemia has been shown to induce multiple defects in beta-cells. Hyperglycemia has been proposed to lead to large amounts of reactive oxygen species (ROS) in beta-cells, with subsequent damage to cellular components including PDX-1. Loss of PDX-1, a critical regulator of insulin promoter activity, has also been proposed as an important mechanism leading to beta-cell dysfunction.

 Although there is little doubt as to the importance of genetic factors in type II diabetes, genetic analysis is difficult due to complex interaction among multiple susceptibility genes and between genetic and environmental factors. Genetic studies have therefore given very diverse results. Kir6.2 and IRS are two of the candidate genes. It is known that Kir6.2 and IRS play central roles in insulin secretion and insulin signal transmission, respectively.

Source: KEGG.

Proteins on this pathway have targeted assays available via the CPTAC Assay Portal.

Interactions (the order is not curated; it follows the arrows of the diagram):
1. Obesity -| Adipoq
2. Adipoq -> Slc2a4 (dashed line)
3. Slc2a4 -> Insulin resistance (dashed line)
4. Insulin resistance -> Transient hyperglycemia hyperinsulinism
5. Transient hyperglycemia hyperinsulinism -> Type II diabetes (dashed line)
6. INS -> Insr
7. Insr -> Irs1
8. Insr -> Mapk1 (dashed line)
9. Irs1 -> Pik3r5
10. Pik3r5 -> Slc2a4 (dashed line)
11. Pik3r5 -> Prkcz (dashed line)
12. Pik3r5 -> Insulin resistance (dashed line)
13. Prkcz -| Irs1
14. Mapk1 -| Irs1 (dashed line)
15. Socs4 -| Insr
16. Socs4 -| Irs1
17. FFA -> (Mapk8, Ikbkb) (dashed line)
18. Obesity -> (Tnf, FFA)
19. Tnf -> Mapk8 (dashed line)
20. Tnf -> Mtor (dashed line)
21. Glucose -> [Apoptosis] (dashed line)
22. [Apoptosis] -> Impaired insulin secretion (dashed line)
23. Impaired insulin secretion -> Transient hyperglycemia hyperinsulinism
24. Prkcd -| Irs1 + Insulin resistance
25. INS -> Impaired insulin secretion (dashed line)
26. Ca²⁺ -> INS (dashed line)
27. Glucose -> Gk (catalysed by Slc2a2)
28. Gk -> AABR07037995.1 (Phka2) (dashed line)
29. AABR07037995.1 (Phka2) -> Pyruvate
30. Pyruvate -> ATP + Impaired insulin secretion (dashed line)

Also drawn, without a connecting line: Maturity-onset diabetes of the young; Mapk8; SURF1; Kcnj11

Genes and proteins (21): Kcnj11, Tnf, Insr, Mapk1, Mafa, Slc2a4, Slc2a2, Prkcz, Pik3r5, Adipoq, Phka2, Mapk8, Gk, Ikbkb, Cacna1a, Socs4, Irs1, Mtor, Pdx1, Prkcd, Surf1

Metabolites: Glucose, Ca²⁺, Pyruvate, ATP, FFA

Linked pathways: Apoptosis; Insulin signaling
Diagram labels: Adipocyte, hepatocyte, or skeletal muscle cell; Adipocytokine signaling pathway; Ca²⁺ dependent; (hyperglycemia); Glycation, hexosamine pathway, respiratory chain; ROS; DNA; Prevention of membrane depolarization; Pancreatic beta cell
References:
- Gual P et al. (2005) Positive and negative regulation of insulin signaling through IRS-1 phosphorylation. Biochimie. PMID 15733744
- Chandra J et al. (2001) Role of apoptosis in pancreatic beta-cell death in diabetes. Diabetes. PMID 11272200
- Henquin JC (2000) Triggering and amplifying pathways of regulation of insulin secretion by glucose. Diabetes. PMID 11078440
- Kaneto H et al. (2005) Oxidative stress, ER stress, and the JNK pathway in type 2 diabetes. J Mol Med (Berl). PMID 15759102